Protein translocation > endoplasmic reticulum > co-translational insertion system > SRP (signal recognition particle) complex
Quercus lobata, MapMan bin assignment (PLAZA 5.0)

Identifier: 23.3.1.1
Parent bin: Protein translocation > endoplasmic reticulum > co-translational insertion system
Child terms with annotated genes: Protein translocation > endoplasmic reticulum > co-translational insertion system > SRP (signal recognition particle) complex > component SRP19 (1); Protein translocation > endoplasmic reticulum > co-translational insertion system > SRP (signal recognition particle) complex > component SRP72 (1); Protein translocation > endoplasmic reticulum > co-translational insertion system > SRP (signal recognition particle) complex > component SRP9 (2); Protein translocation > endoplasmic reticulum > co-translational insertion system > SRP (signal recognition particle) complex > component SRP14 (3); Protein translocation > endoplasmic reticulum > co-translational insertion system > SRP (signal recognition particle) complex > component SRP54 (3); Protein translocation > endoplasmic reticulum > co-translational insertion system > SRP (signal recognition particle) complex > component SRP68 (1)

Protein translocation > endoplasmic reticulum > co-translational insertion system > SRP (signal recognition particle) complex > component SRP19 (1):
LOC115950882

Protein translocation > endoplasmic reticulum > co-translational insertion system > SRP (signal recognition particle) complex > component SRP72 (1):
- LOC115982324 (signal recognition particle subunit SRP72-like)

Protein translocation > endoplasmic reticulum > co-translational insertion system > SRP (signal recognition particle) complex > component SRP9 (2):
LOC115983932 LOC115971941

Protein translocation > endoplasmic reticulum > co-translational insertion system > SRP (signal recognition particle) complex > component SRP14 (3):
- LOC115963080 (signal recognition particle 14 kDa protein-like)
- LOC115963111 (signal recognition particle 14 kDa protein-like)
- QL04p073793

Protein translocation > endoplasmic reticulum > co-translational insertion system > SRP (signal recognition particle) complex > component SRP54 (3):
- QL04p090752
- LOC115992304 (signal recognition particle 54 kDa protein 2)
- QL09p016638

Protein translocation > endoplasmic reticulum > co-translational insertion system > SRP (signal recognition particle) complex > component SRP68 (1):
- LOC115965385 (signal recognition particle-related / SRP-like protein)
